A KEGG organism pathway
Organism: Solanum lycopersicum (tomato) (Eukaryotes > Plants > Eudicots > Nightshade family)
Projected from a reference pathway through KEGG orthologs, so not all of it need apply to this organism.

[Reaction sequence 1]
(1) D-Ribulose 1,5-bisphosphate => 2-Phosphoglycolate + 3-Phospho-D-glycerate. D-Ribulose 1,5-bisphosphate + Oxygen <=> 3-Phospho-D-glycerate + 2-Phosphoglycolate (R03140, EC 4.1.1.39). Catalysed by ribulose-bisphosphate carboxylase large chain: rbcL (3950460); ribulose-bisphosphate carboxylase small chain: rbcS1 (543973), 543974, RBCS4 (101268337), 101257875.
(2) 2-Phosphoglycolate => Glycolate. 2-Phosphoglycolate + H2O <=> Glycolate + Orthophosphate (R01334, EC 3.1.3.18). Catalysed by phosphoglycolate phosphatase: 101255287, 101249417.
(3) Glycolate + Oxygen <=> Glyoxylate + Hydrogen peroxide (R00475, EC 1.1.3.15). Catalysed by (S)-2-hydroxy-acid oxidase: 101256164, 101255570, 101255867, 101246162, GLO2 (100134875), 544106.
(4) Hydrogen peroxide => Oxygen. 2 Hydrogen peroxide <=> Oxygen + 2 H2O (R00009, EC 1.11.1.6). Catalysed by catalase: 101259333, cat1 (543990), CAT2 (543585).
(5) From the product of step 3: Glyoxylate + L-Glutamate => 2-Oxoglutarate + Glycine. Glycine + 2-Oxoglutarate <=> Glyoxylate + L-Glutamate (R00372, EC 2.6.1.4, 2.6.1.44). Catalysed by alanine-glyoxylate transaminase / serine-glyoxylate transaminase / serine-pyruvate transaminase: 101055519; glutamate--glyoxylate aminotransferase: 101251709, 101265236.
  Alternative to step 5: Glyoxylate => Glycine. L-Alanine + Glyoxylate <=> Pyruvate + Glycine (R00369, EC 2.6.1.44). Catalysed by alanine-glyoxylate transaminase / serine-glyoxylate transaminase / serine-pyruvate transaminase: 101055519; glutamate--glyoxylate aminotransferase: 101251709, 101265236.
(6) Glycine => L-Serine. 5,10-Methylenetetrahydrofolate + Glycine + H2O <=> Tetrahydrofolate + L-Serine (R00945, EC 2.1.2.1). Catalysed by glycine hydroxymethyltransferase: 101250548, 101254439, 101256090, 101264818, 101259725, 101267301, 101263138.
(7) L-Serine + Glyoxylate <=> Hydroxypyruvate + Glycine (R00588, EC 2.6.1.45). Catalysed by alanine-glyoxylate transaminase / serine-glyoxylate transaminase / serine-pyruvate transaminase: 101055519.
(8) Hydroxypyruvate => D-Glycerate. D-Glycerate + NAD+ <=> Hydroxypyruvate + NADH + H+ (R01388, EC 1.1.1.29, 1.1.1.81). Catalysed by glycerate dehydrogenase: 100191110; glyoxylate/hydroxypyruvate reductase: 101251910, 101243827. Alternatively: D-Glycerate + NADP+ <=> Hydroxypyruvate + NADPH + H+ (R01392, EC 1.1.1.79, 1.1.1.81). Catalysed by glyoxylate/hydroxypyruvate reductase: 101251910, 101243827; glyoxylate/succinic semialdehyde reductase: SSR1 (100147724), SSR2 (100147725).
(9) D-Glycerate => 3-Phospho-D-glycerate. ATP + D-Glycerate <=> ADP + 3-Phospho-D-glycerate (R01514, EC 2.7.1.31). Catalysed by D-glycerate 3-kinase: 101244755.
(10) From the product of step 7: Glycine => Ammonia. Glycine + Tetrahydrofolate + NAD+ <=> 5,10-Methylenetetrahydrofolate + Ammonia + CO2 + NADH + H+ (R01221, EC 1.4.1.27). Catalysed by glycine cleavage system P protein (glycine dehydrogenase): 101260070; dihydrolipoyl dehydrogenase: 101245293, 101246429, 101245444, 544237; glycine cleavage system T protein (aminomethyltransferase): 101249137; glycine cleavage system H protein: ADH11A4a (101257194), 101258615, 101244882.

[Reaction sequence 2]
(1) Acetyl-CoA + Oxaloacetate <=> Citrate. Citrate + CoA <=> Acetyl-CoA + H2O + Oxaloacetate (R00351, EC 2.3.3.1). Catalysed by citrate synthase: 101249011, 101260902, 101258079.
(2) Citrate <=> cis-Aconitate. Citrate <=> cis-Aconitate + H2O (R01325, EC 4.2.1.3). Catalysed by aconitate hydratase: 101248455, 101254008.
(3) cis-Aconitate <=> Isocitrate. Isocitrate <=> cis-Aconitate + H2O (R01900, EC 4.2.1.3). Catalysed by aconitate hydratase: 101248455, 101254008.
(4) Isocitrate => Glyoxylate. Isocitrate <=> Succinate + Glyoxylate (R00479, EC 4.1.3.1). Catalysed by isocitrate/methylisocitrate lyase: 544276.
(5) Acetyl-CoA + Glyoxylate <=> (S)-Malate. (S)-Malate + CoA <=> Acetyl-CoA + H2O + Glyoxylate (R00472, EC 2.3.3.9). Catalysed by malate synthase: 101263993, 101267103, 101267395.
(6) (S)-Malate <=> Oxaloacetate. (S)-Malate + NAD+ <=> Oxaloacetate + NADH + H+ (R00342, EC 1.1.1.37). Catalysed by malate dehydrogenase: 101253131, cMDH (778330); malate dehydrogenase: 101249428, 101258932, mMDH2 (101258530), mMDH1 (778285), gMDH (778286), 101248141.

[Further reactions]
  Acetyl-CoA => Acetoacetyl-CoA. 2 Acetyl-CoA <=> CoA + Acetoacetyl-CoA (R00238, EC 2.3.1.9). Catalysed by acetyl-CoA C-acetyltransferase: ACAT2 (101256172), ACAT1 (101260435), ACAT3 (101262830).
  Formate <=> CO2. Formate + NAD+ <=> H+ + CO2 + NADH (R00519, EC 1.17.1.9). Catalysed by formate dehydrogenase: fdh (544250).
  Oxalate => Oxalyl-CoA. ATP + Oxalate + CoA <=> AMP + Diphosphate + Oxalyl-CoA (R01558, EC 6.2.1.8). Catalysed by oxalate---CoA ligase: 101251259, 101265548.
  Glycolate <=> Glyoxylate. Glycolate + NADP+ <=> Glyoxylate + NADPH + H+ (R00465, EC 1.1.1.79). Catalysed by glyoxylate/hydroxypyruvate reductase: 101251910, 101243827; glyoxylate/succinic semialdehyde reductase: SSR1, SSR2.
  Glycolate <=> Glyoxylate. Glycolate + NAD+ <=> Glyoxylate + NADH + H+ (R00717, EC 1.1.1.29). Catalysed by glycerate dehydrogenase: 100191110.
  L-Glutamate => L-Glutamine. ATP + L-Glutamate + Ammonia <=> ADP + Orthophosphate + L-Glutamine (R00253, EC 6.3.1.2). Catalysed by glutamine synthetase: 101261030, GS1 (544275), 101248274, GS2 (543998), gts1 (543756).
  L-Glutamine + 2-Oxoglutarate => L-Glutamate. 2 L-Glutamate + 2 Oxidized ferredoxin <=> L-Glutamine + 2-Oxoglutarate + 2 Reduced ferredoxin + 2 H+ (R00021, EC 1.4.7.1). Catalysed by glutamate synthase (ferredoxin): 101246028.
  Acetate => Acetyl-CoA. ATP + Acetate + CoA <=> AMP + Diphosphate + Acetyl-CoA (R00235, EC 6.2.1.1). Catalysed by acetyl-CoA synthetase: 101256234, 101264442; acetate/butyrate---CoA ligase: 101265715, 101259973.
  N-Formylderivatives => Formate. Formamide + H2O <=> Formate + Ammonia (R00524, EC 3.5.1.49). Catalysed by formamidase: 101258424.
  N-Formylderivatives => Formate. 10-Formyltetrahydrofolate + H2O <=> Formate + Tetrahydrofolate (R00944, EC 3.5.1.10). Catalysed by formyltetrahydrofolate deformylase: 101251299, 101259867.

This pathway is Glyoxylate and dicarboxylate metabolism - Solanum lycopersicum (tomato).
KEGG pathway sly00630
Class: Metabolism > Carbohydrate metabolism

[Modules complete in this genome]
  Glyoxylate cycle (M00012)
  Glycine cleavage system (M00621)
  Photorespiration (M00532)
